Organism: Panicum virgatum
Source: PlantRegMap (part 1 of 3)
Method: promoter motif matches that lie in conserved elements or pass the FunTFBS conservation filter

Targets with a functional binding site (FunTFBS) (1314):
Pavir.5KG283900, Pavir.7KG393900, Pavir.4NG057600, Pavir.2NG352400, Pavir.5NG178900, Pavir.9KG334000, Pavir.7KG373100, Pavir.5NG558800, Pavir.J207700, Pavir.9NG748500, Pavir.2NG583800, Pavir.5KG486900, Pavir.J397900, Pavir.4NG043500, Pavir.6KG047400, Pavir.5NG187800, Pavir.9NG030400, Pavir.J344900, Pavir.7NG226900, Pavir.6KG306100, Pavir.1KG347400, Pavir.7KG110400, Pavir.J720300, Pavir.9NG747500, Pavir.4NG020800,
Pavir.3KG487300, Pavir.2NG575300, Pavir.9NG266200, Pavir.9KG222200, Pavir.9NG091400, Pavir.2KG351300, Pavir.6KG392400, Pavir.5KG585400, Pavir.9KG308600, Pavir.7KG046300, Pavir.1KG547000, Pavir.5NG364900, Pavir.4KG343500, Pavir.9NG786700, Pavir.2KG527200, Pavir.3KG278800, Pavir.9KG194000, Pavir.7NG299900, Pavir.4KG071200, Pavir.6NG015000, Pavir.1KG003000, Pavir.6KG151400, Pavir.9NG099800, Pavir.8NG022500, Pavir.3NG216100,
Pavir.5NG069500, Pavir.9KG104200, Pavir.1KG435000, Pavir.9KG615600, Pavir.4KG184100, Pavir.2KG229300, Pavir.5KG579100, Pavir.8NG321900, Pavir.4NG160100, Pavir.5KG679600, Pavir.6NG040100, Pavir.2NG307100, Pavir.9NG469000, Pavir.9KG025500, Pavir.9NG637300, Pavir.2NG199400, Pavir.2KG101300, Pavir.7KG294200, Pavir.8NG025800, Pavir.5KG341800, Pavir.2KG418600, Pavir.6KG379500, Pavir.1KG529500, Pavir.J445200, Pavir.3KG203400,
Pavir.4NG100400, Pavir.J749200, Pavir.3KG276400, Pavir.9NG695300, Pavir.1NG513300, Pavir.J043100, Pavir.2KG436900, Pavir.3KG524000, Pavir.7KG042200, Pavir.7NG186900, Pavir.2NG503000, Pavir.3NG256900, Pavir.4KG119000, Pavir.5NG057300, Pavir.9NG362400, Pavir.5KG233400, Pavir.2NG532800, Pavir.3KG518100, Pavir.6NG308100, Pavir.3KG189300, Pavir.5KG474300, Pavir.4NG245900, Pavir.2KG096900, Pavir.9KG193500, Pavir.5KG395900,
Pavir.3KG013000, Pavir.J349800, Pavir.J197400, Pavir.9NG818600, Pavir.3KG279000, Pavir.8NG341500, Pavir.9KG302800, Pavir.1NG006800, Pavir.5KG046300, Pavir.7NG333400, Pavir.1KG523800, Pavir.9NG484600, Pavir.J207600, Pavir.1NG060000, Pavir.1NG534100, Pavir.5KG530100, Pavir.6KG250600, Pavir.2KG337100, Pavir.5NG304400, Pavir.J485900, Pavir.9NG593100, Pavir.1KG418400, Pavir.4KG409200, Pavir.9NG385100, Pavir.5KG500800,
Pavir.6KG023200, Pavir.2NG145800, Pavir.9KG071500, Pavir.2KG087900, Pavir.6NG339900, Pavir.2KG497500, Pavir.3NG218700, Pavir.1NG284400, Pavir.3NG325200, Pavir.3NG154900, Pavir.5NG460900, Pavir.9NG185300, Pavir.3KG195300, Pavir.3KG493500, Pavir.4KG266200, Pavir.4KG274600, Pavir.1KG372300, Pavir.5KG527100, Pavir.3KG143800, Pavir.6KG290700, Pavir.9KG502800, Pavir.4KG279200, Pavir.2NG352500, Pavir.5NG569000, Pavir.9NG518300,
Pavir.5NG267500, Pavir.5NG606600, Pavir.9KG510900, Pavir.2KG033200, Pavir.5KG693900, Pavir.9NG480100, Pavir.1NG381300, Pavir.9NG185000, Pavir.3NG219600, Pavir.7KG174500, Pavir.9KG202700, Pavir.9NG689900, Pavir.1KG035000, Pavir.3KG276600, Pavir.8KG099600, Pavir.2NG530100, Pavir.9NG641800, Pavir.1NG094300, Pavir.9KG541700, Pavir.7KG323200, Pavir.2KG138900, Pavir.5KG211500, Pavir.9NG550800, Pavir.7KG292800, Pavir.2NG378500,
Pavir.4NG119900, Pavir.5NG630500, Pavir.9KG353100, Pavir.8KG051500, Pavir.7KG076200, Pavir.J596200, Pavir.3NG007200, Pavir.2KG596500, Pavir.1NG373400, Pavir.5NG572600, Pavir.2NG594700, Pavir.7NG418900, Pavir.5NG284800, Pavir.7NG322600, Pavir.1KG540900, Pavir.1KG144600, Pavir.1NG489400, Pavir.3NG152700, Pavir.2KG531300, Pavir.J755700, Pavir.4KG349700, Pavir.5NG160900, Pavir.2NG618800, Pavir.8KG030300, Pavir.6KG082800,
Pavir.1NG354000, Pavir.3KG506400, Pavir.2KG566100, Pavir.5NG298000, Pavir.1NG081600, Pavir.9NG641700, Pavir.9NG835000, Pavir.3NG213100, Pavir.6NG070600, Pavir.4KG248100, Pavir.9NG759800, Pavir.6NG205000, Pavir.2KG486900, Pavir.4NG036100, Pavir.7NG193000, Pavir.5KG070900, Pavir.1NG101500, Pavir.2NG349800, Pavir.9NG580400, Pavir.5NG436300, Pavir.3NG198700, Pavir.7NG029600, Pavir.9KG482400, Pavir.4NG069700, Pavir.4KG138900,
Pavir.8NG217000, Pavir.5KG338100, Pavir.9KG276600, Pavir.9NG056400, Pavir.7KG206500, Pavir.5KG588600, Pavir.J090600, Pavir.4NG134900, Pavir.4NG328700, Pavir.6KG096300, Pavir.2KG156000, Pavir.4NG181100, Pavir.6NG250900, Pavir.6NG193500, Pavir.2KG445800, Pavir.9KG077500, Pavir.5KG640600, Pavir.9NG211300, Pavir.3KG452500, Pavir.8KG359200, Pavir.8KG315200, Pavir.9KG026500, Pavir.4KG001500, Pavir.9NG132500, Pavir.3KG434600,
Pavir.9NG520500, Pavir.9KG520700, Pavir.J703700, Pavir.5NG211600, Pavir.7KG121600, Pavir.9KG043000, Pavir.1NG011100, Pavir.1NG070500, Pavir.1KG244300, Pavir.8NG032900, Pavir.7NG192800, Pavir.9KG069400, Pavir.9KG115800, Pavir.3KG461800, Pavir.4KG356100, Pavir.3KG339900, Pavir.2NG061300, Pavir.9NG729500, Pavir.5KG771800, Pavir.5KG129800, Pavir.3KG101200, Pavir.7NG245500, Pavir.3NG073400, Pavir.4NG319300, Pavir.9NG571000,
Pavir.5KG124800, Pavir.3KG079200, Pavir.1KG239100, Pavir.3NG125600, Pavir.9KG342700, Pavir.4KG411800, Pavir.6KG274200, Pavir.7NG096300, Pavir.6NG202500, Pavir.3KG039400, Pavir.8NG272200, Pavir.9NG761700, Pavir.2KG578900, Pavir.2KG046500, Pavir.5KG609000, Pavir.4KG271800, Pavir.J720400, Pavir.2NG198200, Pavir.3KG278400, Pavir.6KG151300, Pavir.6KG164900, Pavir.8KG134500, Pavir.6NG341600, Pavir.5NG239400, Pavir.9NG288500,
Pavir.3KG036800, Pavir.5NG302800, Pavir.3KG531100, Pavir.5KG322900, Pavir.9NG681200, Pavir.5NG608800, Pavir.3KG290000, Pavir.2NG598100, Pavir.9KG327300, Pavir.5NG409400, Pavir.4KG385600, Pavir.5KG292900, Pavir.1KG541000, Pavir.6KG392100, Pavir.8KG383100, Pavir.8KG236300, Pavir.7NG273800, Pavir.5NG385500, Pavir.7NG108600, Pavir.1NG042700, Pavir.J183200, Pavir.7NG123000, Pavir.J385300, Pavir.2KG210800, Pavir.9NG030200,
Pavir.9KG583100, Pavir.7KG206400, Pavir.4NG143400, Pavir.7NG345800, Pavir.6NG028700, Pavir.7KG368800, Pavir.3KG270100, Pavir.9NG825100, Pavir.9NG072700, Pavir.4KG083800, Pavir.J011700, Pavir.8NG075700, Pavir.6NG307700, Pavir.1NG127000, Pavir.4NG218500, Pavir.9KG226200, Pavir.2KG162000, Pavir.1KG498400, Pavir.3KG433500, Pavir.1NG220100, Pavir.3KG575200, Pavir.7KG062000, Pavir.3KG571600, Pavir.9NG064600, Pavir.3KG009600,
Pavir.2NG280300, Pavir.2NG598000, Pavir.2KG109400, Pavir.J378700, Pavir.J403400, Pavir.1KG091000, Pavir.1KG171100, Pavir.3NG111400, Pavir.5NG067700, Pavir.5KG537900, Pavir.6NG365000, Pavir.7KG425100, Pavir.4NG116000, Pavir.7NG274000, Pavir.7KG287500, Pavir.5NG441200, Pavir.3KG039500, Pavir.5KG337000, Pavir.5NG110600, Pavir.5KG228100, Pavir.2NG531600, Pavir.9NG604400, Pavir.2NG093200, Pavir.5NG451200, Pavir.6NG314700,
Pavir.1KG516200, Pavir.2KG248800, Pavir.8KG375300, Pavir.9NG369400, Pavir.9NG527300, Pavir.1KG004000, Pavir.4NG203700, Pavir.J426000, Pavir.3KG117900, Pavir.9NG413300, Pavir.5NG000500, Pavir.2KG095000, Pavir.J190300, Pavir.7KG230400, Pavir.5KG091500, Pavir.7NG322700, Pavir.9NG516800, Pavir.3KG433700, Pavir.J402700, Pavir.9NG168100, Pavir.6KG394300, Pavir.7NG372800, Pavir.2KG176900, Pavir.5KG281400, Pavir.6KG282300,
Pavir.1KG202700, Pavir.3KG527200, Pavir.6NG129600, Pavir.J564500, Pavir.2NG593900, Pavir.9NG185400, Pavir.9NG340100, Pavir.2KG341800, Pavir.J573200, Pavir.9NG113700, Pavir.6NG085300, Pavir.3NG224700, Pavir.3NG147700, Pavir.1KG387900, Pavir.9NG278600, Pavir.5NG319600, Pavir.6NG041700, Pavir.9NG347400, Pavir.2NG161000, Pavir.6KG313100, Pavir.4KG330300, Pavir.8NG275100, Pavir.6KG415000, Pavir.3KG021300, Pavir.J448300,
Pavir.9NG026000, Pavir.2KG190100, Pavir.9NG135700, Pavir.4KG231500, Pavir.4KG245300, Pavir.7KG258000, Pavir.4KG175400, Pavir.5NG344000, Pavir.9NG167600, Pavir.6NG034400, Pavir.4KG179300, Pavir.9NG444700, Pavir.3KG524800, Pavir.3KG368100, Pavir.4KG047600, Pavir.5NG035600, Pavir.3KG544000, Pavir.9KG191800, Pavir.3NG280700, Pavir.3KG458500, Pavir.4NG020900, Pavir.8KG051400, Pavir.4KG305200, Pavir.9NG773800, Pavir.5KG464400,
Pavir.1NG044600, Pavir.9NG278500, Pavir.3KG522100, Pavir.7NG317700, Pavir.1NG469000, Pavir.9KG383000, Pavir.J461400, Pavir.J332800, Pavir.4NG181200, Pavir.5KG742800, Pavir.9KG174600, Pavir.7KG329400, Pavir.7NG185000, Pavir.2KG360800, Pavir.7NG212100, Pavir.7KG415100, Pavir.6NG011200, Pavir.9KG203000, Pavir.9KG178300, Pavir.9NG251400, Pavir.9NG469200, Pavir.9NG537600, Pavir.3KG284200, Pavir.9NG164000, Pavir.5NG329600,
Pavir.7KG132600, Pavir.8KG087700, Pavir.9NG617600, Pavir.J758900, Pavir.2NG417200, Pavir.9NG701200, Pavir.5NG310600, Pavir.9KG227400, Pavir.4KG091300, Pavir.7NG015300, Pavir.5KG607300, Pavir.9NG295300, Pavir.5KG469000, Pavir.3KG029300, Pavir.4KG093200, Pavir.7KG308300, Pavir.9NG385500, Pavir.4NG312000, Pavir.3KG546600, Pavir.2NG248000, Pavir.2KG101800, Pavir.5NG193900, Pavir.5KG096500, Pavir.8NG035800, Pavir.J570500,
Pavir.8KG146200, Pavir.3KG290700, Pavir.3KG249400, Pavir.J199800, Pavir.7KG323400, Pavir.J729700, Pavir.3NG237200, Pavir.5KG768700, Pavir.2KG563000, Pavir.9KG496100, Pavir.5KG211700, Pavir.5NG260000, Pavir.2KG288000, Pavir.9KG026000, Pavir.2NG469600, Pavir.6NG331300, Pavir.4KG225500, Pavir.4KG329200, Pavir.2NG353800, Pavir.5NG210500, Pavir.4KG331700, Pavir.5KG549500, Pavir.2NG125300, Pavir.6KG031700, Pavir.7NG291400,
Pavir.J571100, Pavir.1NG401000, Pavir.8NG010200, Pavir.2NG128100, Pavir.2NG201500, Pavir.1NG405300, Pavir.9NG047900, Pavir.J530000, Pavir.2NG033600, Pavir.1NG252500, Pavir.7NG355700, Pavir.4KG081400, Pavir.8KG395600, Pavir.J559700, Pavir.9NG177000, Pavir.9NG571200, Pavir.5KG378800, Pavir.1KG324600, Pavir.7KG214900, Pavir.8NG032800, Pavir.3NG023200, Pavir.3NG208300, Pavir.2NG401200, Pavir.9NG113900, Pavir.6KG017300,
Pavir.3KG431100, Pavir.7NG372900, Pavir.5KG564700, Pavir.2NG037000, Pavir.1NG041400, Pavir.6KG186900, Pavir.7KG042000, Pavir.4KG386200, Pavir.5KG731500, Pavir.1KG181200, Pavir.9KG112500, Pavir.5KG568200, Pavir.3NG271200, Pavir.9KG087100, Pavir.7KG382300, Pavir.6KG166300, Pavir.9NG475700, Pavir.9KG032100, Pavir.3KG309700, Pavir.9NG834400, Pavir.5NG086200, Pavir.4NG221500, Pavir.6KG258700, Pavir.7NG098300, Pavir.1KG545800,
Pavir.3KG478300, Pavir.3KG224500, Pavir.1KG248300, Pavir.2KG333600, Pavir.7NG274100, Pavir.1KG220500, Pavir.7NG345400, Pavir.3KG294800, Pavir.4KG083300, Pavir.8KG157300, Pavir.6KG333300, Pavir.J143600, Pavir.9KG071400, Pavir.2NG033700, Pavir.J572500, Pavir.7NG380200, Pavir.8NG273500, Pavir.8NG078400, Pavir.6KG341400, Pavir.8NG250400, Pavir.9NG594700, Pavir.J401700, Pavir.8KG285900, Pavir.7NG041600, Pavir.3KG322800,
Pavir.4NG213500, Pavir.2NG640600, Pavir.2NG349900, Pavir.8KG031400, Pavir.J310100, Pavir.4KG037800, Pavir.6KG070900, Pavir.5KG315000, Pavir.2NG540700, Pavir.7KG290300, Pavir.9KG451000, Pavir.4KG068700, Pavir.4NG242000, Pavir.2KG559200, Pavir.2NG647800, Pavir.3NG073300, Pavir.5NG385400, Pavir.2KG131200, Pavir.4NG022900, Pavir.9NG121600, Pavir.4KG010800, Pavir.6NG184800, Pavir.2NG200300, Pavir.9KG380900, Pavir.6NG227600,
Pavir.9KG028000, Pavir.9KG276800, Pavir.8KG116900, Pavir.9KG086700, Pavir.J063700, Pavir.4KG171600, Pavir.J725500, Pavir.1NG349400, Pavir.9KG388000, Pavir.2KG386300, Pavir.4KG130200, Pavir.4NG038400, Pavir.9KG129300, Pavir.5KG211800, Pavir.9KG396000, Pavir.8NG150800, Pavir.3NG262000, Pavir.7NG382100, Pavir.9KG276900, Pavir.9KG646200, Pavir.1NG115200, Pavir.4KG178200, Pavir.7KG337800, Pavir.1KG379400, Pavir.8NG247400,
Pavir.9KG484300, Pavir.7NG345500, Pavir.9KG352500, Pavir.5KG282100, Pavir.5NG149000, Pavir.1NG467100, Pavir.8KG321000, Pavir.1KG557300, Pavir.2NG369600, Pavir.1KG143400, Pavir.3KG293200, Pavir.2KG532100, Pavir.J096800, Pavir.1KG546900, Pavir.J451800, Pavir.9KG433700, Pavir.9NG310500, Pavir.4NG274400, Pavir.7KG027200, Pavir.2NG583700, Pavir.5KG454400, Pavir.9NG053700, Pavir.4NG030500, Pavir.9NG432000, Pavir.2NG199100,
Pavir.1NG155500, Pavir.J114800, Pavir.1NG451100, Pavir.2NG582700, Pavir.2KG065300, Pavir.1KG241200, Pavir.2NG391600, Pavir.6KG156000, Pavir.5NG282300, Pavir.2KG501700, Pavir.1KG273800, Pavir.6KG409900, Pavir.7NG326000, Pavir.9KG637600, Pavir.9NG558100, Pavir.2KG473200, Pavir.9NG712300, Pavir.9KG359500, Pavir.8NG066900, Pavir.J072500, Pavir.3KG008300, Pavir.1NG038100, Pavir.J452500, Pavir.9NG695200, Pavir.1NG000700,
Pavir.5KG422100, Pavir.7KG197500, Pavir.J075300, Pavir.4KG344200, Pavir.5KG286500, Pavir.1NG516400, Pavir.5NG486400, Pavir.8KG370300, Pavir.7KG039800, Pavir.J426100, Pavir.4NG030600, Pavir.1NG378900, Pavir.8NG042700, Pavir.2NG044500, Pavir.8NG014700, Pavir.9KG336300, Pavir.5NG113600, Pavir.3KG507400, Pavir.1KG092200, Pavir.9NG248300, Pavir.8NG304700, Pavir.3KG433900, Pavir.9KG466500, Pavir.5KG145000, Pavir.5KG715000,
Pavir.9NG820300, Pavir.4KG205600, Pavir.6KG296000, Pavir.6NG177100, Pavir.7KG309800, Pavir.4NG242100, Pavir.1NG214400, Pavir.5KG399700, Pavir.9NG558000, Pavir.1NG245500, Pavir.J217100, Pavir.4KG294700, Pavir.1KG282800, Pavir.2KG098700, Pavir.4KG084900, Pavir.8KG217300, Pavir.1KG398700, Pavir.J405300, Pavir.4KG204300, Pavir.9NG753000, Pavir.4NG181700, Pavir.9NG310300, Pavir.3KG329700, Pavir.6KG353500, Pavir.2KG362400,
Pavir.8NG025700, Pavir.4KG179200, Pavir.5NG351600, Pavir.5KG702000, Pavir.5KG010200, Pavir.6KG028200, Pavir.8NG212400, Pavir.6KG147500, Pavir.5KG040100, Pavir.4NG069900, Pavir.3KG101100, Pavir.J202100, Pavir.8KG094200, Pavir.9NG366100, Pavir.2NG392300, Pavir.5NG168000, Pavir.8KG023100, Pavir.2NG391500, Pavir.6KG144100, Pavir.8NG054300, Pavir.9KG532600, Pavir.5KG006800, Pavir.7NG365100, Pavir.2NG597300, Pavir.5NG424900,
Pavir.3NG093800, Pavir.4KG087000, Pavir.4KG063100, Pavir.7NG443200, Pavir.7KG425000, Pavir.9KG509000, Pavir.1KG438000, Pavir.9NG571900, Pavir.9NG016700, Pavir.6KG191800, Pavir.9KG369900, Pavir.8KG360200, Pavir.1KG288200, Pavir.9NG012600, Pavir.7NG119900, Pavir.J778800, Pavir.2NG562100, Pavir.9KG470900, Pavir.J038100, Pavir.6KG165000, Pavir.9KG061300, Pavir.2KG268900, Pavir.8NG092600, Pavir.5KG585300, Pavir.7NG262000,
Pavir.5NG180500, Pavir.9KG038700, Pavir.1NG107700, Pavir.J690900, Pavir.8KG012600, Pavir.6NG308200, Pavir.9NG571100, Pavir.1NG401100, Pavir.9NG238100, Pavir.2KG281800, Pavir.1KG456200, Pavir.5KG354000, Pavir.5NG286100, Pavir.3KG185100, Pavir.8KG163100, Pavir.1KG492700, Pavir.3KG527100, Pavir.5NG210600, Pavir.9KG116100, Pavir.5KG411300, Pavir.8NG032200, Pavir.2NG645500, Pavir.1NG341700, Pavir.6KG389100, Pavir.7KG008600,
Pavir.9KG641500, Pavir.1KG088400, Pavir.5NG383000, Pavir.9NG690400, Pavir.9KG171300, Pavir.2NG647200, Pavir.5KG006700, Pavir.5NG465000, Pavir.6KG187400, Pavir.8NG053200, Pavir.9KG417100, Pavir.3KG217600, Pavir.8NG326700, Pavir.5NG155300, Pavir.1NG317600, Pavir.2KG433000, Pavir.J549800, Pavir.4KG312000, Pavir.6KG358100, Pavir.5KG230800, Pavir.3KG460000, Pavir.6NG302700, Pavir.3KG100600, Pavir.7KG212100, Pavir.7KG391000,
Pavir.1NG562900, Pavir.J462400, Pavir.1KG538900, Pavir.3KG469000, Pavir.2KG085700, Pavir.6KG273300, Pavir.3KG254400, Pavir.9KG002400, Pavir.6NG021600, Pavir.9KG247700, Pavir.8KG396300, Pavir.6KG322200, Pavir.6KG018800, Pavir.1NG347900, Pavir.4KG087100, Pavir.8NG058600, Pavir.2KG582900, Pavir.5KG454300, Pavir.2KG051100, Pavir.4NG078800, Pavir.9NG832000, Pavir.5KG123400, Pavir.J347200, Pavir.8NG275900, Pavir.7KG336100,
Pavir.9NG102300, Pavir.7KG059000, Pavir.6KG116300, Pavir.5KG361900, Pavir.5NG299700, Pavir.2KG088700, Pavir.9NG571300, Pavir.5NG101200, Pavir.4KG284600, Pavir.7NG163300, Pavir.2KG304000, Pavir.9NG416900, Pavir.7NG235900, Pavir.1KG460200, Pavir.2NG575900, Pavir.7KG050400, Pavir.9NG682500, Pavir.5KG443100, Pavir.7NG154700, Pavir.8KG397400, Pavir.6KG028300, Pavir.7KG289800, Pavir.1KG084600, Pavir.8NG231000, Pavir.5NG082400,
Pavir.6NG314300, Pavir.6KG023300, Pavir.2NG051700, Pavir.2NG125000, Pavir.1NG521000, Pavir.8NG191200, Pavir.6NG009100, Pavir.7KG210700, Pavir.1NG471500, Pavir.3KG114200, Pavir.1KG377300, Pavir.1KG167100, Pavir.2NG070900, Pavir.2NG561000, Pavir.6KG023400, Pavir.6NG255700, Pavir.3NG228700, Pavir.5KG126600, Pavir.4KG340100, Pavir.5KG341700, Pavir.1NG116100, Pavir.1KG418600, Pavir.1NG348900, Pavir.1NG144000, Pavir.3NG019300,
Pavir.5NG309500, Pavir.2KG289000, Pavir.6KG035100, Pavir.1KG112500, Pavir.2NG231600, Pavir.J039600, Pavir.9NG728000, Pavir.5NG409300, Pavir.6KG229600, Pavir.3KG414100, Pavir.8NG043500, Pavir.5NG063000, Pavir.2NG647100, Pavir.9NG681100, Pavir.5NG079900, Pavir.2NG595000, Pavir.7KG228600, Pavir.2NG099500, Pavir.1NG051800, Pavir.9KG631700, Pavir.3NG225900, Pavir.4KG361900, Pavir.J492600, Pavir.3KG464800, Pavir.8NG092700,
Pavir.7KG319900, Pavir.1NG489300, Pavir.9KG567500, Pavir.7KG035500, Pavir.3KG172900, Pavir.5NG451000, Pavir.J461500, Pavir.5NG115100, Pavir.9NG281100, Pavir.3KG493600, Pavir.2KG220900, Pavir.3KG367900, Pavir.5NG269100, Pavir.1NG501600, Pavir.2NG352700, Pavir.3NG273200, Pavir.2NG357000, Pavir.9NG775700, Pavir.1KG438800, Pavir.6NG080500, Pavir.8KG394600, Pavir.6NG264800, Pavir.7NG217200, Pavir.7KG156600, Pavir.2NG070500,
Pavir.3NG247800, Pavir.3KG208500, Pavir.2KG100100, Pavir.J007000, Pavir.J240300, Pavir.9NG306900, Pavir.3KG129000, Pavir.7KG408200, Pavir.2NG475500, Pavir.5NG414200, Pavir.8NG104200, Pavir.5KG639300, Pavir.5NG259400, Pavir.3NG173200, Pavir.6KG279600, Pavir.8NG209100, Pavir.5NG508800, Pavir.5KG265800, Pavir.8NG230300, Pavir.3KG531000, Pavir.9NG070900, Pavir.3KG289200, Pavir.2KG512600, Pavir.3KG296000, Pavir.7NG404400,
Pavir.4NG344500, Pavir.6KG401900, Pavir.5KG538000, Pavir.1KG339800, Pavir.7NG213800, Pavir.5KG408900, Pavir.5KG304100, Pavir.5NG013200, Pavir.2KG337000, Pavir.2NG155800, Pavir.8NG136200, Pavir.9KG016000, Pavir.5NG028500, Pavir.8NG075900, Pavir.5KG307200, Pavir.J233300, Pavir.9KG437800, Pavir.3KG513800, Pavir.3KG499500, Pavir.J755800, Pavir.6KG186400, Pavir.5NG591300, Pavir.3KG547600, Pavir.7NG146800, Pavir.6NG296600,
Pavir.1KG429600, Pavir.5NG166800, Pavir.6KG276700, Pavir.9KG549900, Pavir.J500900, Pavir.7KG365200, Pavir.5KG275700, Pavir.J266800, Pavir.9KG561700, Pavir.5NG601800, Pavir.9NG530900, Pavir.J548000, Pavir.4KG094800, Pavir.3KG565000, Pavir.3KG229700, Pavir.1KG428200, Pavir.4KG022400, Pavir.1NG501500, Pavir.7NG223200, Pavir.9NG110400, Pavir.2NG010000, Pavir.5KG376000, Pavir.7KG120500, Pavir.5KG668700, Pavir.2KG297000,
Pavir.8NG054800, Pavir.3NG305300, Pavir.1NG085800, Pavir.3NG282800, Pavir.1NG471400, Pavir.9NG293900, Pavir.9NG596400, Pavir.9NG760400, Pavir.1NG474700, Pavir.9KG281700, Pavir.J229800, Pavir.5KG030000, Pavir.9KG222100, Pavir.1KG557500, Pavir.3KG256400, Pavir.2KG237500, Pavir.9NG101200, Pavir.9NG233300, Pavir.2NG646500, Pavir.5KG763000, Pavir.1NG080500, Pavir.7NG239300, Pavir.7KG347400, Pavir.7KG329300, Pavir.5NG605000,
Pavir.J572400, Pavir.2NG353700, Pavir.1NG051300, Pavir.6NG280800, Pavir.J617700, Pavir.3KG114100, Pavir.4KG228500, Pavir.8NG346100, Pavir.7NG277300, Pavir.1KG042800, Pavir.1NG046400, Pavir.1KG084500, Pavir.6KG384700, Pavir.8NG184900, Pavir.9NG496800, Pavir.2NG582600, Pavir.4KG398500, Pavir.6KG306000, Pavir.4NG199700, Pavir.6NG098600, Pavir.2KG153800, Pavir.8NG044600, Pavir.5KG030300, Pavir.9NG397200, Pavir.4KG301800,
Pavir.4NG063600, Pavir.J146700, Pavir.9KG415800, Pavir.2NG255600, Pavir.9NG283500, Pavir.J379300, Pavir.3NG079500, Pavir.2KG138300, Pavir.4KG224700, Pavir.3KG358900, Pavir.9NG090900, Pavir.5KG358300, Pavir.9NG463800, Pavir.7NG426500, Pavir.3KG151100, Pavir.J428500, Pavir.1NG502300, Pavir.2KG196900, Pavir.7KG220000, Pavir.9KG059900, Pavir.5KG048400, Pavir.6KG409500, Pavir.4NG009700, Pavir.8KG023000, Pavir.8NG223400,
Pavir.9KG316100, Pavir.6KG392300, Pavir.1KG097500, Pavir.1NG081200, Pavir.1NG256700, Pavir.8NG072000, Pavir.3KG030800, Pavir.5NG603400, Pavir.5NG046400, Pavir.4KG313100, Pavir.5KG324100, Pavir.6KG322400, Pavir.5NG590900, Pavir.5NG095500, Pavir.5KG129700, Pavir.7NG223300, Pavir.9NG576900, Pavir.8KG312300, Pavir.5NG596400, Pavir.8KG177100, Pavir.J091300, Pavir.6KG358200, Pavir.9NG689700, Pavir.3NG226000, Pavir.2KG485200,
Pavir.6KG281800, Pavir.8KG127200, Pavir.5NG351700, Pavir.5KG500700, Pavir.5NG030200, Pavir.8KG274500, Pavir.7NG278000, Pavir.9KG083400, Pavir.8NG109700, Pavir.3NG263500, Pavir.2NG441900, Pavir.2NG314000, Pavir.3KG097100, Pavir.1KG051000, Pavir.7KG385300, Pavir.9NG357900, Pavir.3KG319300, Pavir.1KG523700, Pavir.2NG579400, Pavir.5NG091500, Pavir.J401800, Pavir.5KG675400, Pavir.5NG156800, Pavir.1KG191000, Pavir.2KG131300,
Pavir.1NG514300, Pavir.5NG595400, Pavir.6KG186300, Pavir.6NG323400, Pavir.3NG191900, Pavir.1KG355000, Pavir.8NG285600, Pavir.3KG410200, Pavir.7NG143600, Pavir.6KG047200, Pavir.4KG263300, Pavir.5NG368800, Pavir.2KG273200, Pavir.J504500, Pavir.5NG082500, Pavir.4NG204900, Pavir.9KG415900, Pavir.6KG257500, Pavir.9NG796700, Pavir.5KG337100, Pavir.6KG392000, Pavir.4NG078900, Pavir.1NG082500, Pavir.1NG186400, Pavir.5KG399800,
Pavir.J412900, Pavir.9NG136300, Pavir.7KG109700, Pavir.7KG151600, Pavir.7KG367500, Pavir.2NG500600, Pavir.7KG190400, Pavir.2NG238400, Pavir.2NG569700, Pavir.5KG555000, Pavir.4KG344100, Pavir.3NG048300, Pavir.1KG511500, Pavir.5KG710300, Pavir.4NG110100, Pavir.5KG338000, Pavir.9KG312000, Pavir.5NG544300, Pavir.2KG240100, Pavir.J504400, Pavir.6NG296500, Pavir.2KG555600, Pavir.9NG543300, Pavir.3KG067000, Pavir.7KG244100,
Pavir.8KG120700, Pavir.5KG701500, Pavir.1KG187400, Pavir.J322800, Pavir.3NG287600, Pavir.1NG476000, Pavir.2NG199500, Pavir.4KG224800, Pavir.3KG120300, Pavir.1NG007200, Pavir.3KG413500, Pavir.6NG219900, Pavir.4NG300300, Pavir.3KG060300, Pavir.6NG215100, Pavir.1NG550300, Pavir.J708300, Pavir.8NG067600, Pavir.8KG399700, Pavir.4KG071900, Pavir.9KG606100, Pavir.3KG124100, Pavir.1NG166700, Pavir.2NG074600, Pavir.4KG276300,
Pavir.1NG397900, Pavir.6NG346600, Pavir.6NG011300, Pavir.2KG196000, Pavir.2KG502200, Pavir.7KG146900, Pavir.6NG283000, Pavir.4NG181600, Pavir.3NG306200, Pavir.8KG260300, Pavir.7NG243700, Pavir.3KG529900, Pavir.6NG175200, Pavir.5KG673400, Pavir.1KG081600, Pavir.6KG360500, Pavir.5KG270500, Pavir.2KG259700, Pavir.9KG386600, Pavir.5KG286300, Pavir.2NG420600, Pavir.2KG310500, Pavir.8KG226700, Pavir.1NG563000, Pavir.2KG208400,
Pavir.2NG211600, Pavir.6KG204500, Pavir.7KG244400, Pavir.5KG182000, Pavir.3KG545100, Pavir.2NG413400, Pavir.7NG047100, Pavir.7NG157200, Pavir.2KG405700, Pavir.5KG159600, Pavir.4KG348800, Pavir.5NG282400, Pavir.8KG384600, Pavir.3KG084000, Pavir.3NG200900, Pavir.3KG505900, Pavir.5KG525700, Pavir.5NG611900, Pavir.9NG476400, Pavir.1NG516000, Pavir.7KG201300, Pavir.2NG200400, Pavir.3NG022700, Pavir.7NG343500, Pavir.1KG361900,
Pavir.1KG501200, Pavir.5NG533200, Pavir.9KG299000, Pavir.3KG008200, Pavir.8KG363100, Pavir.2KG020400, Pavir.9NG390200, Pavir.9KG202000, Pavir.6KG049200, Pavir.9NG558900, Pavir.9NG423500, Pavir.4KG071300, Pavir.8KG082500, Pavir.1NG528000

Targets with a motif in a conserved element (3357):
Pavir.2KG356600, Pavir.2NG264800, Pavir.4NG233200, Pavir.5KG317900, Pavir.6KG347900, Pavir.6NG309500, Pavir.J562800, Pavir.2NG567800, Pavir.J414000, Pavir.9NG071900, Pavir.5NG525800, Pavir.5KG245300, Pavir.6NG020300, Pavir.J406100, Pavir.8KG177300, Pavir.3KG499000, Pavir.3KG528300, Pavir.5KG556800, Pavir.5NG100000, Pavir.5NG028100, Pavir.5NG484700, Pavir.2NG606700, Pavir.1KG184800, Pavir.9KG549800, Pavir.5KG222100,
Pavir.9NG270200, Pavir.6KG031800, Pavir.4NG166100, Pavir.6KG118000, Pavir.2KG082800, Pavir.1NG238800, Pavir.9KG478300, Pavir.4NG190600, Pavir.3KG168300, Pavir.J456300, Pavir.1NG558900, Pavir.3NG138200, Pavir.4NG062600, Pavir.8KG016800, Pavir.1KG495400, Pavir.6KG106100, Pavir.J548900, Pavir.9KG579700, Pavir.6NG048900, Pavir.2NG632800, Pavir.2KG460500, Pavir.7KG275100, Pavir.8NG245400, Pavir.4NG241200, Pavir.5KG574200,
Pavir.9KG652600, Pavir.5KG049300, Pavir.9KG576200, Pavir.9KG594500, Pavir.6NG312700, Pavir.2KG494900, Pavir.6NG148400, Pavir.J179800, Pavir.5NG051800, Pavir.J542500, Pavir.9KG648800, Pavir.1KG026600, Pavir.3NG005800, Pavir.9NG125200, Pavir.2NG593100, Pavir.7NG127300, Pavir.9KG633600, Pavir.2KG555100, Pavir.1NG064500, Pavir.9NG153700, Pavir.9NG456500, Pavir.9NG645400, Pavir.3KG017200, Pavir.2KG121200, Pavir.5KG186600,
Pavir.9KG062500, Pavir.9KG185400, Pavir.5NG001100, Pavir.5KG450500, Pavir.J599400, Pavir.3KG103500, Pavir.J627200, Pavir.7KG313800, Pavir.1NG178300, Pavir.7NG332700, Pavir.6NG338400, Pavir.5KG181400, Pavir.5KG725400, Pavir.9NG361600, Pavir.9NG146000, Pavir.6NG164500, Pavir.6KG374800, Pavir.4KG152400, Pavir.6NG368600, Pavir.6NG269500, Pavir.7KG264800, Pavir.1NG343100, Pavir.9NG396500, Pavir.2NG469000, Pavir.5NG222600,
Pavir.4KG247500, Pavir.2NG543700, Pavir.1NG040500, Pavir.9KG414900, Pavir.J104900, Pavir.5NG067900, Pavir.2NG047500, Pavir.3KG263100, Pavir.6NG351500, Pavir.1NG460600, Pavir.7NG212200, Pavir.9KG140300, Pavir.7KG408500, Pavir.4KG309600, Pavir.6NG316900, Pavir.1NG450200, Pavir.5NG296800, Pavir.1KG412700, Pavir.8KG116500, Pavir.1KG469400, Pavir.9NG164800, Pavir.5NG114000, Pavir.1KG290300, Pavir.2KG534800, Pavir.8KG159400,
Pavir.2NG093600, Pavir.2NG642400, Pavir.6KG052900, Pavir.1NG116500, Pavir.4NG254300, Pavir.7KG159800, Pavir.2NG620800, Pavir.5KG725900, Pavir.J062700, Pavir.5KG013500, Pavir.1KG178400, Pavir.7KG245700, Pavir.2NG412700, Pavir.3KG187200, Pavir.2NG264700, Pavir.J054200, Pavir.3KG408300, Pavir.3KG258000, Pavir.9KG652900, Pavir.2NG622200, Pavir.5KG290600, Pavir.1NG430800, Pavir.5NG066700, Pavir.J556700, Pavir.2KG410200,
Pavir.1KG450100, Pavir.J052200, Pavir.1NG345600, Pavir.6KG182300, Pavir.2NG087900, Pavir.5NG359300, Pavir.2NG485700, Pavir.1NG477000, Pavir.9KG064600, Pavir.3NG202800, Pavir.7KG171900, Pavir.5NG558600, Pavir.2NG034100, Pavir.9NG567300, Pavir.2NG132300, Pavir.9NG592600, Pavir.2NG385000, Pavir.7NG259700, Pavir.9KG634600, Pavir.5NG395900, Pavir.5KG315500, Pavir.1KG296700, Pavir.8KG397600, Pavir.5KG723200, Pavir.2NG490400,
Pavir.4NG140300, Pavir.6NG327200, Pavir.2NG159600, Pavir.1KG123700, Pavir.4NG293700, Pavir.1KG031600, Pavir.2KG219400, Pavir.5KG098000, Pavir.5KG394600, Pavir.9NG128400, Pavir.9NG254800, Pavir.6KG046700, Pavir.5NG488200, Pavir.J075600, Pavir.5KG283100, Pavir.3KG340500, Pavir.7KG175900, Pavir.7KG329800, Pavir.4KG257900, Pavir.2NG431800, Pavir.4NG239600, Pavir.6KG379800, Pavir.5KG186000, Pavir.6NG283600, Pavir.1KG305400,
Pavir.9NG112800, Pavir.6NG306400, Pavir.9NG027900, Pavir.2NG429400, Pavir.5NG329200, Pavir.3KG331600, Pavir.8NG215600, Pavir.2KG518700, Pavir.9NG050700, Pavir.1KG238000, Pavir.9KG134200, Pavir.1KG402000, Pavir.2NG444700, Pavir.1NG334900, Pavir.3KG541700, Pavir.7NG265900, Pavir.7KG407300, Pavir.9NG438400, Pavir.2NG477600, Pavir.3NG240700, Pavir.4NG086200, Pavir.7NG140400, Pavir.9NG737300, Pavir.1KG045700, Pavir.3KG385900,
Pavir.5NG561600, Pavir.4NG291800, Pavir.3KG484100, Pavir.6KG413000, Pavir.1KG050300, Pavir.J245500, Pavir.8KG082200, Pavir.6KG266700, Pavir.J298200, Pavir.2KG109000, Pavir.7NG324900, Pavir.1NG371700, Pavir.9KG296900, Pavir.7KG005900, Pavir.J063100, Pavir.3KG397400, Pavir.9NG847000, Pavir.1NG225500, Pavir.4NG003600, Pavir.9NG120200, Pavir.J491200, Pavir.1NG108600, Pavir.7KG260700, Pavir.9KG592400, Pavir.9NG045200

Regulon: Pavir.5KG581700 targets
